DUMP biosynthesis in Ewingella americana ATCC 33852

Class: Pyrimidine metabolism. Proteins placed by automatic annotation (unreviewed entries).

Sub-pathway: dUMP from dCTP (dUTP route)
Step 1 of 2: dCTP deaminase (EC 3.5.4.13). Genes: dcd (GEAM_1374, A0A085GHA9)
  dCTP + H2O + H(+) = dUTP + NH4(+) [RHEA:22680]
Step 2 of 2: dUTP diphosphatase (EC 3.6.1.23). Genes: dut (GEAM_3721, A0A085G3U2)
  dUTP + H2O = dUMP + diphosphate + H(+) [RHEA:10248]
